Nicotinate and nicotinamide metabolism - Anaeromyxobacter sp. Fw109-5
KEGG pathway afw00760
Organism: Anaeromyxobacter sp. Fw109-5 (Prokaryotes > Bacteria > Myxococcota > Anaeromyxobacter)
Derived from the reference map by orthology, which does not show that the pathway is active here.
Class: Metabolism > Metabolism of cofactors and vitamins

NAD biosynthesis, aspartate => quinolinate => NAD (module M00115, partly present)
1) L-Aspartate => Iminoaspartate. L-Aspartate + Oxygen <=> Iminoaspartate + Hydrogen peroxide (R00481, EC 1.4.3.16). Catalysed by L-aspartate oxidase: Anae109_3159, Anae109_3687.
2) Iminoaspartate => Quinolinate. Reaction R04292. No gene is listed for this step.
3) Quinolinate => Nicotinate D-ribonucleotide. Nicotinate D-ribonucleotide + Diphosphate + CO2 <=> Quinolinate + 5-Phospho-alpha-D-ribose 1-diphosphate (R03348, EC 2.4.2.19). Catalysed by nicotinate-nucleotide pyrophosphorylase (carboxylating): Anae109_1478.
4) Nicotinate D-ribonucleotide <=> Deamino-NAD+. ATP + Nicotinate D-ribonucleotide <=> Diphosphate + Deamino-NAD+ (R03005, EC 2.7.7.18). Catalysed by nicotinate-nucleotide adenylyltransferase: Anae109_1464.
5) Deamino-NAD+ => NAD+. ATP + Deamino-NAD+ + Ammonia <=> AMP + Diphosphate + NAD+ (R00189, EC 6.3.1.5). Catalysed by NAD+ synthase: Anae109_1248. Alternatively: ATP + Deamino-NAD+ + L-Glutamine + H2O <=> AMP + Diphosphate + NAD+ + L-Glutamate (R00257, EC 6.3.5.1). Catalysed by NAD+ synthase (glutamine-hydrolysing): Anae109_0311.

Further reactions
Succinate semialdehyde => Succinate. Succinate semialdehyde + NAD+ + H2O <=> Succinate + NADH + H+ (R00713, EC 1.2.1.16). Catalysed by succinate-semialdehyde dehydrogenase / glutarate-semialdehyde dehydrogenase: Anae109_3003.
Succinate semialdehyde => Succinate. Succinate semialdehyde + NADP+ + H2O <=> Succinate + NADPH + H+ (R00714, EC 1.2.1.16, 1.2.1.79). Catalysed by succinate-semialdehyde dehydrogenase / glutarate-semialdehyde dehydrogenase: Anae109_3003.
Nicotinate D-ribonucleotide <=> Nicotinate. Nicotinate D-ribonucleotide + Diphosphate + ADP + Orthophosphate <=> Nicotinate + 5-Phospho-alpha-D-ribose 1-diphosphate + ATP + H2O + H+ (R01724, EC 6.3.4.21). Catalysed by nicotinate phosphoribosyltransferase: Anae109_3792.
Nicotinate D-ribonucleotide => Nicotinate D-ribonucleoside. Nicotinate D-ribonucleotide + H2O <=> Nicotinate D-ribonucleoside + Orthophosphate (R03346, EC 3.1.3.5). Catalysed by 5'/3'-nucleotidase: Anae109_0790.
Nicotinate D-ribonucleoside <=> Nicotinate. Nicotinate D-ribonucleoside + Orthophosphate <=> Nicotinate + alpha-D-Ribose 1-phosphate + H+ (R02295, EC 2.4.2.1). Catalysed by purine-nucleoside phosphorylase: Anae109_0663.
Deamino-NAD+ => Nicotinate D-ribonucleotide. Deamino-NAD+ + H2O <=> AMP + Nicotinate D-ribonucleotide (R03004, EC 3.6.1.9). Catalysed by nucleoside triphosphate diphosphatase: Anae109_2716.
Nicotinamide => Nicotinate. Nicotinamide + H2O <=> Nicotinate + Ammonia (R01268, EC 3.5.1.19). Catalysed by nicotinamidase/pyrazinamidase: Anae109_2445.
NAD+ => Nicotinamide D-ribonucleotide. NAD+ + H2O <=> AMP + Nicotinamide D-ribonucleotide (R00103, EC 3.6.1.9). Catalysed by nucleoside triphosphate diphosphatase: Anae109_2716.
Nicotinamide D-ribonucleotide <=> NAD+. ATP + Nicotinamide D-ribonucleotide <=> Diphosphate + NAD+ (R00137, EC 2.7.7.18). Catalysed by nicotinate-nucleotide adenylyltransferase: Anae109_1464.
NAD+ => NADP+. ATP + NAD+ <=> ADP + NADP+ (R00104, EC 2.7.1.23). Catalysed by NAD+ kinase: Anae109_0775.
NAD+ <=> NADP+. NADPH + NAD+ <=> NADP+ + NADH (R00112, EC 1.6.1.1). Catalysed by NAD(P) transhydrogenase: Anae109_3945.
NAD+ => Nicotinamide. NAD+ + Histone N6-acetyl-L-lysine + H2O <=> Nicotinamide + Histone-L-lysine + O-Acetyl-ADP-ribose + H+ (R10633, EC 2.3.1.286). Catalysed by NAD-dependent protein deacetylase/lipoamidase: Anae109_0397.
NAD+ => Nicotinamide. NAD+ + Protein N6-acetyl-L-lysine + H2O <=> Nicotinamide + Protein lysine + O-Acetyl-ADP-ribose + H+ (R10634, EC 2.3.1.286). Catalysed by NAD-dependent protein deacetylase/lipoamidase: Anae109_0397.
NAD+ <=> NADP+. NADPH + NAD+ + H+ <=> NADP+ + NADH + H+ (R13176, EC 7.1.1.1). Catalysed by proton-translocating NAD(P)+ transhydrogenase subunit alpha: Anae109_2971, Anae109_2972; proton-translocating NAD(P)+ transhydrogenase subunit beta: Anae109_2973.
Nicotinamide D-ribonucleotide => Nicotinamide-beta-riboside. Nicotinamide D-ribonucleotide + H2O <=> Nicotinamide-beta-riboside + Orthophosphate (R02323, EC 3.1.3.5). Catalysed by 5'/3'-nucleotidase: Anae109_0790.
Nicotinamide-beta-riboside <=> Nicotinamide. Nicotinamide-beta-riboside + Orthophosphate <=> Nicotinamide + alpha-D-Ribose 1-phosphate (R02294, EC 2.4.2.1). Catalysed by purine-nucleoside phosphorylase: Anae109_0663.

Other genes on the map
Anae109_3413: quinolinate synthetase complex,
